Organism: Populus trichocarpa
Source: MapMan bin assignment (PLAZA 5.0)

U11 small nuclear ribonucleoprotein particle (3):
- LOC18106951 (U11/U12 small nuclear ribonucleoprotein 35 kDa protein)
- LOC18108217 (U11/U12 small nuclear ribonucleoprotein 48 kDa protein)
- LOC7494117 (U11/U12 small nuclear ribonucleoprotein 59 kDa protein)

Small nuclear ribonucleoprotein particle (5):
LOC7490613, LOC7463454, LOC7465224, LOC7469865, LOC7489651

Factor (1):
LOC18098363

Factor (2):
Potri.006G221301 LOC7481688

MapMan bin: RNA processing > pre-mRNA splicing > U12-type-intron-specific minor spliceosome
Identifier: 16.2.4
Parent bin: RNA processing > pre-mRNA splicing
Child terms with annotated genes: RNA processing > pre-mRNA splicing > U12-type-intron-specific minor spliceosome > U11 small nuclear ribonucleoprotein particle (snRNP) (3); RNA processing > pre-mRNA splicing > U12-type-intron-specific minor spliceosome > U11/U12 small nuclear ribonucleoprotein particle (snRNP) (5); RNA processing > pre-mRNA splicing > U12-type-intron-specific minor spliceosome > splicing factor (RGH3) (1); RNA processing > pre-mRNA splicing > U12-type-intron-specific minor spliceosome > splicing factor (RBM48) (2)
